RNA processing > RNA modification > tRNA methylation
Magnolia biondii, MapMan bin assignment (PLAZA 5.0)

Identifier: 16.5.7
Parent bin: RNA processing > RNA modification
Child terms with annotated genes: RNA processing > RNA modification > tRNA methylation > TRM6-TRM61 tRNA adenosine-methyltransferase complex (4); RNA processing > RNA modification > tRNA methylation > tRNA guanosine-methyltransferase (TRM5) (3); RNA processing > RNA modification > tRNA methylation > tRNA guanosine-methyltransferase (TRM10) (1); RNA processing > RNA modification > tRNA methylation > tRNA adenosine-methyltransferase (TRM13) (1); RNA processing > RNA modification > tRNA methylation > tRNA cytidine-methyltransferase (TRM140) (2); RNA processing > RNA modification > tRNA methylation > TRM7-TRM732/TRM734 tRNA cytidine/guanosine-methyltransferase complex (2); RNA processing > RNA modification > tRNA methylation > TRM8-TRM82 tRNA guanosine-methyltransferase complex (2); RNA processing > RNA modification > tRNA methylation > TRM9-TRM112 tRNA uridine-methyltransferase complex (2); RNA processing > RNA modification > tRNA methylation > TRM11-TRM112 tRNA guanosine-methyltransferase complex (2); RNA processing > RNA modification > tRNA methylation > tRNA guanosine-methyltransferase (TRM1) (1); RNA processing > RNA modification > tRNA methylation > tRNA uridine-methyltransferase (TRM2) (2); RNA processing > RNA modification > tRNA methylation > tRNA cytidine-methyltransferase (TRM4) (1)

RNA processing > RNA modification > tRNA methylation > TRM6-TRM61 tRNA adenosine-methyltransferase complex (4):
- MBI09_g25164_MAGBIO
- MBI05_g22036_MAGBIO
- MBI17_g46501_MAGBIO
- MBI18_g38864_MAGBIO

RNA processing > RNA modification > tRNA methylation > tRNA guanosine-methyltransferase (TRM5) (3):
MBI01_g20396_MAGBIO MBI02_g25136_MAGBIO MBI02_g38751_MAGBIO

RNA processing > RNA modification > tRNA methylation > tRNA guanosine-methyltransferase (TRM10) (1):
MBI14_g10146_MAGBIO

RNA processing > RNA modification > tRNA methylation > tRNA adenosine-methyltransferase (TRM13) (1):
- MBI18_g28900_MAGBIO

RNA processing > RNA modification > tRNA methylation > tRNA cytidine-methyltransferase (TRM140) (2):
- MBI11_g07545_MAGBIO
- MBI15_g23252_MAGBIO

RNA processing > RNA modification > tRNA methylation > TRM7-TRM732/TRM734 tRNA cytidine/guanosine-methyltransferase complex (2):
MBI05_g35450_MAGBIO MBI18_g09625_MAGBIO

RNA processing > RNA modification > tRNA methylation > TRM8-TRM82 tRNA guanosine-methyltransferase complex (2):
- MBI05_g20783_MAGBIO
- MBI07_g41262_MAGBIO

RNA processing > RNA modification > tRNA methylation > TRM9-TRM112 tRNA uridine-methyltransferase complex (2):
MBI02_g34268_MAGBIO, MBI05_g37052_MAGBIO

RNA processing > RNA modification > tRNA methylation > TRM11-TRM112 tRNA guanosine-methyltransferase complex (2):
MBI05_g37052_MAGBIO, MBI06_g20970_MAGBIO

RNA processing > RNA modification > tRNA methylation > tRNA guanosine-methyltransferase (TRM1) (1):
MBI16_g37884_MAGBIO

RNA processing > RNA modification > tRNA methylation > tRNA uridine-methyltransferase (TRM2) (2):
MBI01_g16587_MAGBIO, MBI10_g13354_MAGBIO

RNA processing > RNA modification > tRNA methylation > tRNA cytidine-methyltransferase (TRM4) (1):
- MBI02_g27964_MAGBIO
